Carbon fixation in photosynthetic organisms - Planococcus liqunii
KEGG pathway pliq00710
Organism: Planococcus liqunii (Prokaryotes > Bacteria > Bacilli > Planococcus)
Genes are placed on KEGG's reference pathway by orthology. The organism may not use every step.
Only part of this genome's gene assignments is listed here.
Class: Metabolism > Energy metabolism

Reductive pentose phosphate cycle (Calvin cycle) (module M00165, partly present)
(1) CO2 + D-Ribulose 1,5-bisphosphate => 3-Phospho-D-glycerate. Reaction R00024.
(2) 3-Phospho-D-glycerate => 3-Phospho-D-glyceroyl phosphate. ATP + 3-Phospho-D-glycerate <=> ADP + 3-Phospho-D-glyceroyl phosphate (R01512, EC 2.7.2.3). Catalysed by phosphoglycerate kinase: QWY22_06140.
(3) 3-Phospho-D-glyceroyl phosphate => D-Glyceraldehyde 3-phosphate. D-Glyceraldehyde 3-phosphate + Orthophosphate + NAD+ <=> 3-Phospho-D-glyceroyl phosphate + NADH + H+ (R01061, EC 1.2.1.12, 1.2.1.59). Catalysed by glyceraldehyde 3-phosphate dehydrogenase (phosphorylating): gap (QWY22_06135); glyceraldehyde-3-phosphate dehydrogenase (NAD(P)+) (phosphorylating): QWY22_07395. Alternatively: D-Glyceraldehyde 3-phosphate + Orthophosphate + NADP+ <=> 3-Phospho-D-glyceroyl phosphate + NADPH + H+ (R01063, EC 1.2.1.59). Catalysed by glyceraldehyde-3-phosphate dehydrogenase (NAD(P)+) (phosphorylating): QWY22_07395.
(4) D-Glyceraldehyde 3-phosphate <=> Glycerone phosphate (R01015, EC 5.3.1.1). Catalysed by triosephosphate isomerase (TIM): tpiA (QWY22_06145).
(5) D-Glyceraldehyde 3-phosphate + Glycerone phosphate => D-Fructose 1,6-bisphosphate. D-Fructose 1,6-bisphosphate <=> Glycerone phosphate + D-Glyceraldehyde 3-phosphate (R01068, EC 4.1.2.13). Catalysed by fructose-bisphosphate aldolase, class I: QWY22_04440; fructose-bisphosphate aldolase, class II: QWY22_15615.
(6) D-Fructose 1,6-bisphosphate => D-Fructose 6-phosphate. D-Fructose 1,6-bisphosphate + H2O <=> D-Fructose 6-phosphate + Orthophosphate (R00762, EC 3.1.3.11). Catalysed by fructose-1,6-bisphosphatase II: glpX (QWY22_15600); fructose-1,6-bisphosphatase III: QWY22_09515.
(7) D-Fructose 6-phosphate + D-Glyceraldehyde 3-phosphate <=> D-Erythrose 4-phosphate + D-Xylulose 5-phosphate (R01067, EC 2.2.1.1). Catalysed by transketolase: tkt (QWY22_12325).
(8) D-Erythrose 4-phosphate + Glycerone phosphate => Sedoheptulose 1,7-bisphosphate. Sedoheptulose 1,7-bisphosphate <=> Glycerone phosphate + D-Erythrose 4-phosphate (R01829, EC 4.1.2.13). Catalysed by fructose-bisphosphate aldolase, class I: QWY22_04440; fructose-bisphosphate aldolase, class II: QWY22_15615.
(9) From the product of step 7: D-Erythrose 4-phosphate + D-Fructose 6-phosphate => Sedoheptulose 7-phosphate + D-Glyceraldehyde 3-phosphate. Sedoheptulose 7-phosphate + D-Glyceraldehyde 3-phosphate <=> D-Erythrose 4-phosphate + D-Fructose 6-phosphate (R08575, EC 2.2.1.2). Catalysed by transaldolase: fsa (QWY22_15610).
(10) From the product of step 8: Sedoheptulose 1,7-bisphosphate => Sedoheptulose 7-phosphate. Reaction R01845.
(11) Sedoheptulose 7-phosphate + D-Glyceraldehyde 3-phosphate <=> D-Ribose 5-phosphate + D-Xylulose 5-phosphate (R01641, EC 2.2.1.1). Catalysed by transketolase: tkt.
(12) D-Ribose 5-phosphate <=> D-Ribulose 5-phosphate (R01056, EC 5.3.1.6). Catalysed by ribose 5-phosphate isomerase B: rpiB (QWY22_15560).
(13) From the product of step 11: D-Xylulose 5-phosphate => D-Ribulose 5-phosphate. D-Ribulose 5-phosphate <=> D-Xylulose 5-phosphate (R01529, EC 5.1.3.1). Catalysed by ribulose-phosphate 3-epimerase: rpe (QWY22_12815).
(14) D-Ribulose 5-phosphate => D-Ribulose 1,5-bisphosphate. Reaction R01523.

Further reactions
- Oxaloacetate => (S)-Malate. (S)-Malate + NAD+ <=> Oxaloacetate + NADH + H+ (R00342, EC 1.1.1.37). Catalysed by malate dehydrogenase: mdh (QWY22_07345).
- Pyruvate => Phosphoenolpyruvate. ATP + Pyruvate + Orthophosphate <=> AMP + Phosphoenolpyruvate + Diphosphate (R00206, EC 2.7.9.1). Catalysed by pyruvate, orthophosphate dikinase: ppdK (QWY22_10515).
- Oxaloacetate => Phosphoenolpyruvate. ATP + Oxaloacetate <=> ADP + Phosphoenolpyruvate + CO2 (R00341, EC 4.1.1.49). Catalysed by phosphoenolpyruvate carboxykinase (ATP): pckA (QWY22_06735).
